Organism: Hymenobacter edaphi. Proteins placed by automatic annotation (unreviewed entries).

Sub-pathway: acetyl-CoA from acetate
Step 1 of 2: acetate kinase (EC 2.7.2.1). Genes: ackA (DLM85_14875, A0A328BM00)
  acetate + ATP = acetyl phosphate + ADP [RHEA:11352]
Step 2 of 2: phosphate acetyltransferase (EC 2.3.1.8). Genes: DLM85_14860 (A0A328BH67)
  acetyl-CoA + phosphate = acetyl phosphate + CoA [RHEA:19521]

Pathway: acetyl-CoA biosynthesis (metabolic intermediate biosynthesis) in Hymenobacter edaphi.
